# Aminobenzoate degradation - Corynebacterium urealyticum DSM 7111
KEGG pathway cua00627
Organism: Corynebacterium urealyticum DSM 7111 (Prokaryotes > Bacteria > Actinomycetota > Corynebacterium)
Derived from the reference map by orthology, which does not show that the pathway is active here.
Class: Metabolism > Xenobiotics biodegradation and metabolism

[Reactions]
Benzoyl phosphate => Benzoate. Benzoyl phosphate + H2O <=> Benzoate + Orthophosphate (R01421, EC 3.6.1.7). Catalysed by acylphosphatase: CU7111_0778.
Crotonoyl-CoA => (S)-3-Hydroxybutanoyl-CoA. (S)-3-Hydroxybutanoyl-CoA <=> Crotonoyl-CoA + H2O (R03026, EC 4.2.1.17). Catalysed by enoyl-CoA hydratase: echA3 (CU7111_1534).
Benzamide => Benzoate. Benzamide + H2O <=> Benzoate + Ammonia (R05590, EC 3.5.1.4). Catalysed by amidase: CU7111_1042, CU7111_0140.
